A KEGG organism pathway
Organism: Kaistella sp. 97-N-M2 (Prokaryotes > Bacteria > Bacteroidota > Kaistella)
Derived from the reference map by orthology, which does not show that the pathway is active here.
Only part of this genome's gene assignments is listed here.

Reactions
2-Oxo-3-hydroxy-4-phosphobutanoate <=> O-Phospho-4-hydroxy-L-threonine. O-Phospho-4-hydroxy-L-threonine + 2-Oxoglutarate <=> 2-Oxo-3-hydroxy-4-phosphobutanoate + L-Glutamate (R05085, EC 2.6.1.52). Catalysed by phosphoserine aminotransferase: serC (L0B70_11880).
Pyridoxine phosphate => Pyridoxal phosphate. Pyridoxine phosphate + Oxygen <=> Hydrogen peroxide + Pyridoxal phosphate (R00278, EC 1.4.3.5). Catalysed by pyridoxamine 5'-phosphate oxidase: pdxH (L0B70_01860).
Pyridoxine <=> Pyridoxal. Pyridoxine + Oxygen <=> Pyridoxal + Hydrogen peroxide (R01711, EC 1.4.3.5). Catalysed by pyridoxamine 5'-phosphate oxidase: pdxH.
Pyridoxamine phosphate => Pyridoxal phosphate. Pyridoxamine phosphate + H2O + Oxygen <=> Pyridoxal phosphate + Ammonia + Hydrogen peroxide (R00277, EC 1.4.3.5). Catalysed by pyridoxamine 5'-phosphate oxidase: pdxH.
Pyridoxamine <=> Pyridoxal. Pyridoxamine + H2O + Oxygen <=> Pyridoxal + Ammonia + Hydrogen peroxide (R01710, EC 1.4.3.5). Catalysed by pyridoxamine 5'-phosphate oxidase: pdxH.

Name of this pathway: Vitamin B6 metabolism - Kaistella sp. 97-N-M2
KEGG pathway kaq00750
Class: Metabolism > Metabolism of cofactors and vitamins
